Organism: Oryza sativa ssp. indica
Source: MapMan bin assignment (PLAZA 5.0)

Genes assigned to this bin (3):
- OsR498G0815251300.01
- OsR498G0305598000.01
- OsR498G0100566200.01

MapMan bin: Phytohormone action > auxin > perception and signal transduction > transcriptional co-repressor (TPL/TPR)
Identifier: 11.2.2.3
Parent bin: Phytohormone action > auxin > perception and signal transduction
